MapMan bin: Cell wall organisation > pectin > xylogalacturonan > biosynthesis
Species: Aegilops tauschii
Database: MapMan bin assignment (PLAZA 5.0)
Identifier: 21.3.4.1
Parent bin: Cell wall organisation > pectin > xylogalacturonan
Child terms with annotated genes: Cell wall organisation > pectin > xylogalacturonan > biosynthesis > xylogalacturonan xylosyltransferase (2)

Cell wall organisation > pectin > xylogalacturonan > biosynthesis > xylogalacturonan xylosyltransferase (2):
AET5Gv20114400, AET6Gv20586500
